Organism: Oryza sativa ssp. indica
Source: MapMan bin assignment (PLAZA 5.0)

Pathway (3):
OsR498G0611762600.01, OsR498G0613033800.01, OsR498G0815023200.01

Pathway (16):
OsR498G0100173700.01, OsR498G0100288300.01, OsR498G0203562100.01, OsR498G0203562900.01, OsR498G0204337000.01, OsR498G0306694600.01, OsR498G0306696300.01, OsR498G0407559800.01, OsR498G0510758400.01, OsR498G0510948800.01, OsR498G0511444700.01, OsR498G0612960000.01, OsR498G0815124300.01, OsR498G0816320800.01, OsR498G0917094200.01, OsR498G1222137600.01

Pathway (11):
OsR498G0509787900.01, OsR498G0100258300.01, OsR498G0203464300.01, OsR498G1018814700.01, OsR498G0204110200.01, OsR498G0306795400.01, OsR498G0612856600.01, OsR498G1018863400.01, OsR498G0305528700.01, OsR498G0100162900.01, OsR498G1120608000.01

MapMan bin: Protein homeostasis > ubiquitin-proteasome system > N-degron pathways
Identifier: 19.2.1
Parent bin: Protein homeostasis > ubiquitin-proteasome system
Child terms with annotated genes: Protein homeostasis > ubiquitin-proteasome system > N-degron pathways > Ac/N-degron pathway (3); Protein homeostasis > ubiquitin-proteasome system > N-degron pathways > Arg/N-degron pathway (16); Protein homeostasis > ubiquitin-proteasome system > N-degron pathways > Pro/N-degron pathway (11)
